Organism: Desulfosporosinus youngiae DSM 17734. Proteins placed by automatic annotation (unreviewed entries).

Sub-pathway: isopentenyl diphosphate from 1-deoxy-D-xylulose 5-phosphate
Step 1 of 6: 1-deoxy-D-xylulose-5-phosphate reductoisomerase (EC 1.1.1.267). Genes: dxr (DesyoDRAFT_4418, H5XXU4)
  2-C-methyl-D-erythritol 4-phosphate + NADP(+) = 1-deoxy-D-xylulose 5-phosphate + NADPH + H(+) [RHEA:13717]
Step 2 of 6: 2-C-methyl-D-erythritol 4-phosphate cytidylyltransferase (EC 2.7.7.60). Genes: ispD (DesyoDRAFT_0242, H5Y1A1)
  2-C-methyl-D-erythritol 4-phosphate + CTP + H(+) = 4-CDP-2-C-methyl-D-erythritol + diphosphate [RHEA:13429]
Step 3 of 6: 4-(cytidine 5'-diphospho)-2-C-methyl-D-erythritol kinase (EC 2.7.1.148). Genes: ispE (DesyoDRAFT_0066, H5XRN9)
  4-CDP-2-C-methyl-D-erythritol + ATP = 4-CDP-2-C-methyl-D-erythritol 2-phosphate + ADP + H(+) [RHEA:18437]
Step 4 of 6: 2-C-methyl-D-erythritol 2,4-cyclodiphosphate synthase (EC 4.6.1.12). Genes: ispF (DesyoDRAFT_0243, H5Y1A2)
  4-CDP-2-C-methyl-D-erythritol 2-phosphate = 2-C-methyl-D-erythritol 2,4-cyclic diphosphate + CMP [RHEA:23864]
Step 5 of 6: (E)-4-hydroxy-3-methylbut-2-enyl-diphosphate synthase (flavodoxin) (EC 1.17.7.3). Genes: ispG (DesyoDRAFT_4416, H5XXU2)
  (2E)-4-hydroxy-3-methylbut-2-enyl diphosphate + oxidized [flavodoxin] + H2O + 2 H(+) = 2-C-methyl-D-erythritol 2,4-cyclic diphosphate + reduced [flavodoxin] [RHEA:43604]
Step 6 of 6: 4-hydroxy-3-methylbut-2-enyl diphosphate reductase (EC 1.17.7.4). Genes: ispH (DesyoDRAFT_1021, H5XT86)
  isopentenyl diphosphate + 2 oxidized [2Fe-2S]-[ferredoxin] + H2O = (2E)-4-hydroxy-3-methylbut-2-enyl diphosphate + 2 reduced [2Fe-2S]-[ferredoxin] + 2 H(+) [RHEA:24488]
  dimethylallyl diphosphate + 2 oxidized [2Fe-2S]-[ferredoxin] + H2O = (2E)-4-hydroxy-3-methylbut-2-enyl diphosphate + 2 reduced [2Fe-2S]-[ferredoxin] + 2 H(+) [RHEA:24825]

Pathway: isopentenyl diphosphate biosynthesis via DXP pathway (isoprenoid biosynthesis) in Desulfosporosinus youngiae DSM 17734.
